Basal transcription factors - Paenibacillus chitinolyticus
KEGG pathway pchi03022
Organism: Paenibacillus chitinolyticus (Prokaryotes > Bacteria > Bacilli > Paenibacillus)
The steps and any description are KEGG's general ones. This genome's genes are matched to them by orthology.
Class: Genetic Information Processing > Transcription

[Genes]
  PC41400_22215: helicase [K10843; EC 5.6.2.4]
  PC41400_00605: ATP-dependent DNA helicase [K10844; EC 5.6.2.3]
